Sesquiterpenoid and triterpenoid biosynthesis - Sulfuriroseicoccus oceanibius
KEGG pathway soa00909
Organism: Sulfuriroseicoccus oceanibius (Prokaryotes > Bacteria > Verrucomicrobiota > Sulfuriroseicoccus)
Genes are placed on KEGG's reference pathway by orthology. The organism may not use every step.
Class: Metabolism > Metabolism of terpenoids and polyketides

Sesquiterpenoids (C15 terpenoids) are a group of terpenoids consisting of three isoprene units. They are derive from farnesyl diphosphate (FPP) and can be cyclized to produce various skeletal structures. Sesquiterpenoid biosynthesis begins with the loss of diphosphate from FPP under the action of sesquiterpene synthesis enzymes, generating an allylic cation that is highly susceptible to intramolecular attacks. Cyclization of the farnesyl cation may take place onto either of the remaining double bonds with the result that 6-, 10-, or 11-membered rings may be formed. Many sesquiterpenoids have been isolated from plants, fungi, marine organisms, and Streptomyces species. This map shows a few examples of acyclic and cyclic sesquiterpenoids.

Reactions:
- trans,trans-Farnesyl diphosphate => Presqualene diphosphate. 2 trans,trans-Farnesyl diphosphate <=> Diphosphate + Presqualene diphosphate (R00702, EC 2.5.1.21). Catalysed by farnesyl-diphosphate farnesyltransferase: G3M56_007710.
- Presqualene diphosphate => Squalene. Presqualene diphosphate + NADPH + H+ <=> Diphosphate + Squalene + NADP+ (R02872, EC 2.5.1.21). Catalysed by farnesyl-diphosphate farnesyltransferase: G3M56_007710.
